Hnrnpa1
Organism: Rattus norvegicus (translated from human by orthology)
Evidence: text mining, prediction, high-throughput screens or automatic expansion of pathway diagrams; not curated as such by hand
Identifier: P04256
Protein name: Heterogeneous nuclear ribonucleoprotein A1

Text-mined or predicted regulation:
- Phosphorylation at Ser4 by Fgf2 [REACH; PMID 25324306]
- Phosphorylation at Ser6 by Vrk1 [REACH; PMID 25999341]; Rps6ka2 [Sparser; PMID 33912591]
- Phosphorylation at Ser95 by Prkdc [REACH, RLIMS-P, Sparser; PMID 19656952, 25999341]
- Phosphorylation at Ser192 by Prkdc [REACH, RLIMS-P; PMID 19656952, 25999341]